8 > 1 > 1 > 2
Solanum tuberosum, MapMan bin assignment (Mercator4 v7, UniTato)

Identifier: 8.1.1.2
Parent bin: Secondary metabolism > terpenoid biosynthesis > mevalonate (MVA) pathway

Genes assigned to this bin (4):
Soltu.DM.12G007770, Soltu.DM.08G026820, Soltu.DM.08G000110, Soltu.DM.08G026810
